Legionella longbeachae B3526CHC

Carbohydrate-active enzymes of this genome, by CAZy family (locus or protein name [GenBank protein]).
Taxonomy ID: 450
Lineage: cellular organisms; Bacteria; Pseudomonadati; Pseudomonadota; Gammaproteobacteria; Legionellales; Legionellaceae; Legionella
Glycoside Hydrolases (GH) in 23 proteins; GlycosylTransferases (GT) in 27 proteins; Carbohydrate Esterases (CE) in 3 proteins; Auxiliary Activitys (AA) in 1 proteins; Carbohydrate-Binding Modules (CBM) in 4 proteins

GH3
  FQU71_06935 [QEY51002.1]
  FQU71_03140 (NagZ) [QEY53166.1]
  FQU71_14285 [QEY52296.1]
GH5
  FQU71_18260 [QEY53011.1]
GH15
  FQU71_16065 [QEY52623.1]
GH17
  FQU71_17765 [QEY52924.1]
GH18
  FQU71_01040 [QEY49939.1]
GH23
  FQU71_04605 [QEY50585.1]
GH23+CBM50+CBM50+CBM50
  FQU71_07615 [QEY51134.1]
GH28
  FQU71_08920 [QEY51359.1]
  FQU71_10645 (fragment) [QEY53236.1]
  FQU71_07620 [QEY51135.1]
GH37
  FQU71_18945 [QEY53134.1]
GH45
  FQU71_13760 [QEY52202.1]
GH102
  FQU71_08600 [QEY51304.1]
  FQU71_12960 [QEY52064.1]
  FQU71_17315 [QEY53292.1]
GH103
  FQU71_08210 (MltB) [QEY51240.1]
  FQU71_01465 [QEY50015.1]
GHnc
  FQU71_08645 [QEY51310.1]
  FQU71_09605 [QEY51480.1]
  FQU71_08770 [QEY51331.1]
  FQU71_11010 [QEY51726.1]
GT2
  FQU71_01910 [QEY53156.1]
  FQU71_03410 [QEY50372.1]
  FQU71_12135 [QEY51920.1]
  FQU71_05420 [QEY50733.1]
  FQU71_17565 [QEY52886.1]
  FQU71_03560 [QEY50398.1]
  FQU71_16940 [QEY52774.1]
  FQU71_17505 [QEY52875.1]
GT4
  FQU71_17480 [QEY52870.1]
  FQU71_17465 [QEY52867.1]
  FQU71_17575 [QEY52888.1]
  FQU71_17470 [QEY52868.1]
  FQU71_01920 [QEY50102.1]
  FQU71_01930 [QEY50104.1]
GT9
  FQU71_03285 [QEY50349.1]
GT19
  FQU71_09430 [QEY51445.1]
GT28
  FQU71_12190 [QEY51931.1]
GT30
  FQU71_04330 [QEY50537.1]
GT51
  FQU71_05925 [QEY50828.1]
  FQU71_10180 (PbpC) [QEY51581.1]
GT88
  FQU71_10790 (fragment) [QEY51684.1]
  FQU71_10010 (fragment) [QEY51557.1]
GT119
  FQU71_15840 (FtsW) [QEY52582.1]
  FQU71_09445 (RodA) [QEY51448.1]
GT121
  FQU71_12130 [QEY51919.1]
GTnc
  FQU71_17530 [QEY52880.1]
  FQU71_17525 [QEY52879.1]
CE4
  FQU71_08465 [QEY51279.1]
CE9
  FQU71_06850 [QEY50986.1]
CE11
  FQU71_15805 [QEY52575.1]
AA10
  FQU71_13780 [QEY52205.1]
CBM50
  FQU71_04720 [QEY50606.1]
  FQU71_03265 [QEY50345.1]
  FQU71_07560 [QEY51123.1]